A KEGG organism pathway
Organism: Teleopsis dalmanni (Malaysian stalk-eyed fly) (Eukaryotes > Animals > Insects > Diptera)
The steps and any description are KEGG's general ones. This genome's genes are matched to them by orthology.

## Interactions and regulation (reference wiring, genes placed by orthology)
  Key: -> activation, -| inhibition, => induced expression, =| repressed expression, --- binding, -+- dissociation, ..> indirect effect, -/- lost interaction, ... state change.
  Betaine/Choline/L-Proline is linked to 119664937 [proV] (relation type not given)

## Genes
  119664937: glycine betaine transport ATP-binding protein OpuAA-like [K02000; EC 7.6.2.9]
  119667000: retinal-specific phospholipid-transporting ATPase ABCA4-like [K05643]
  119668493: phospholipid-transporting ATPase ABCA1-like isoform X1 [K05643]
  Abca3 (119671032): ATP-binding cassette sub-family A member 3 isoform X1 [K05643]
  119671061: ATP-binding cassette sub-family A member 3-like [K05643]
  119671062: ATP-binding cassette sub-family A member 3-like [K05643]
  119671063: retinal-specific phospholipid-transporting ATPase ABCA4-like [K05643]
  119671064: ATP-binding cassette sub-family A member 3-like isoform X1 [K05643]
  119671066: ATP-binding cassette sub-family A member 3-like isoform X1 [K05643]
  119671067: phospholipid-transporting ATPase ABCA1-like isoform X1 [K05643]
  119674183: ATP-binding cassette sub-family A member 3-like [K05643]
  119674184: ATP-binding cassette sub-family A member 3-like [K05643]
  119674186: ATP-binding cassette sub-family A member 3-like [K05643]
  119674347: ATP-binding cassette sub-family A member 17-like [K05643]
  119679323: ATP-binding cassette sub-family A member 3-like [K05643]
  Eato (119687637): retinal-specific phospholipid-transporting ATPase ABCA4 [K05643]
  119678607: mitochondrial potassium channel ATP-binding subunit [K05655]
  119670137: ATP-binding cassette sub-family B member 10, mitochondrial [K05657]
  119668179: multidrug resistance protein homolog 65-like [K05658; EC 7.6.2.2]
  119668260: multidrug resistance protein homolog 65-like [K05658; EC 7.6.2.2]
  119671763: multidrug resistance protein homolog 65-like [K05658; EC 7.6.2.2]
  119672918: multidrug resistance protein homolog 65-like [K05658; EC 7.6.2.2]
  119674687: multidrug resistance protein homolog 49-like [K05658; EC 7.6.2.2]
  119678650: multidrug resistance protein homolog 49-like [K05658; EC 7.6.2.2]
  119678891: multidrug resistance protein homolog 49-like [K05658; EC 7.6.2.2]
  119678892: multidrug resistance protein homolog 49-like [K05658; EC 7.6.2.2]
  119678894: multidrug resistance protein homolog 49-like [K05658; EC 7.6.2.2]
  119679616: multidrug resistance protein homolog 49-like isoform X1 [K05658; EC 7.6.2.2]
  Mdr49 (119679618): multidrug resistance protein homolog 49 [K05658; EC 7.6.2.2]
  119679632: multidrug resistance protein homolog 49-like [K05658; EC 7.6.2.2]
  119679636: multidrug resistance protein homolog 49-like [K05658; EC 7.6.2.2]
  119680109: ATP-dependent translocase ABCB1-like isoform X1 [K05658; EC 7.6.2.2]
  Mdr50 (119681724): ATP-dependent translocase ABCB1 isoform X1 [K05658; EC 7.6.2.2]
  119684177: multidrug resistance protein homolog 49-like [K05658; EC 7.6.2.2]
  119675849: ATP-binding cassette sub-family B member 6, mitochondrial-like [K05661]
  Hmt-1 (119684580): ATP-binding cassette sub-family B member 6, mitochondrial [K05661]
  119668126: ATP-binding cassette sub-family B member 7, mitochondrial-like isoform X1 [K05662]
  119668127: ATP-binding cassette sub-family B member 7, mitochondrial-like [K05662]
  MRP (119687773): multidrug resistance-associated protein 1 isoform X1 [K05665; EC 7.6.2.3]
  119683289: probable multidrug resistance-associated protein lethal(2)03659 [K05673]
  119684672: probable multidrug resistance-associated protein lethal(2)03659 [K05673]
  119687721: multidrug resistance-associated protein 7 [K05674]
  119678934: ATP-binding cassette sub-family D member-like [K05676; EC 7.6.2.4]
  119666927: ATP-binding cassette sub-family D member 3-like [K05677; EC 7.6.2.4]
  Pmp70 (119670879): ATP-binding cassette sub-family D member 3 [K05677; EC 7.6.2.4]
  Atet (119662135): ATP-binding cassette sub-family G member 1 isoform X1 [K05679]
  119662756: ATP-binding cassette sub-family G member 4 [K05679]
  119662757: ATP-binding cassette sub-family G member 1 [K05679]
  119669820: ATP-binding cassette sub-family G member 1 [K05679]
  119687454: ATP-binding cassette sub-family G member 1 [K05679]
  119687459: ATP-binding cassette sub-family G member 4 [K05679]
  119688131: ATP-binding cassette sub-family G member 1-like [K05679]
  119688245: ATP-binding cassette sub-family G member 1-like [K05679]
  119689812: ATP-binding cassette sub-family G member 1 [K05679]
  119661871: ATP-binding cassette sub-family G member 4 [K05680]
  119689850: ATP-binding cassette sub-family G member 4-like [K05680]
  119689869: ATP-binding cassette sub-family G member 4-like [K05680]
  E23 (119687460): ABC transporter G family member 21 [K05681]
  119681311: ATP-binding cassette sub-family G member 5-like [K05683]
  119685525: ATP-binding cassette sub-family G member 5-like [K05683]
  119684254: ATP-binding cassette sub-family G member 8-like [K05684]
  119684720: ATP-binding cassette sub-family G member 8-like [K05684]

This pathway is ABC transporters - Teleopsis dalmanni (Malaysian stalk-eyed fly).
KEGG pathway tda02010
Class: Environmental Information Processing > Membrane transport
